Clusters of the STRING functional association network
Organism: Saccharomyces cerevisiae

Nuclear ncRNA surveillance, and Ski complex: RRP43, RRP42, AIR2, RRP45, SSD1, SKI8, RRP46, MTR3, SKI6, RRP4, LRP1, AIR1, MTR4, HUL4, SKI2, SEN1, RNT1, DSS1, CSL4, NRD1, TRF5, MPP6, DIS3, PAP2, RRP40, RRP6, SKI7, SUV3, NAB3, SKI3
Uncharacterized: YLR154C-G, YLR154C-H, YLR154W-A, YLR154W-B, YLR154W-F
Exosome (RNase complex), and Ski complex: RRP43, RRP42, RRP45, SSD1, SKI8, RRP46, MTR3, SKI6, RRP4, LRP1, SKI2, DSS1, CSL4, MPP6, DIS3, RRP40, RRP6, SKI7, SUV3, SKI3
Mixed, incl. Secreted protein CSS2, C-terminal domain, and Unfolded protein response: MIN6, CSS2, ULI1, YIL089W, DPC7, YMR046W-A
Exosome: RRP43, RRP42, RRP45, SSD1, RRP46, MTR3, SKI6, RRP4, LRP1, CSL4, MPP6, DIS3, RRP40, RRP6
Mostly uncharacterized, incl. Cysteine-rich transmembrane CYSTM domain, and Glutathione S-transferase Omega/GSH: CPP3, YGL217C, SCM4, YHR069C-A, YIL134C-A, DPI8, YJL136W-A, YJL197C-A, YJR038C, BUD28, YLR124W, YLR125W, YLR126C, MIN3, GTO3, YOL024W, MAM3, YOR073W-A, MRX4
Mostly uncharacterized, incl. Cysteine-rich transmembrane CYSTM domain, and Glutathione S-transferase Omega/GSH: CPP3, SCM4, YHR069C-A, YIL134C-A, DPI8, YJL136W-A, YJL197C-A, YJR038C, GTO3, YOL024W, YOR073W-A, MRX4
Uncharacterized: YHR069C-A, YIL134C-A, YJL136W-A, YJL197C-A, YJR038C, YOR073W-A
Exosome: RRP42, RRP45, MTR3, SKI6, RRP4, CSL4, MPP6, RRP40, RRP6
Mixed, incl. Magnesium ion homeostasis, and Glutamine amidotransferase class-I: YGL217C, BUD28, YLR124W, YLR125W, YLR126C, MIN3, MAM3
Mixed, incl. Rhomboid family, and Cytoplasmic side of endoplasmic reticulum membrane: PCP1, YHR086W-A, YPF1, YOL159C-A, YPL102C, RBD2, YPL261C
Mostly uncharacterized, incl. F-box-like domain superfamily, and DUP family: YBL012C, YBL044W, YBL083C, YBR071W, YBR144C, COS111, YBR298C-A, YBR300C, YCR102W-A, YDR215C, YIR040C, YLR296W, YPR027C
Mixed, incl. F-box-like domain superfamily: YBL012C, YBL083C, YBR071W, YBR144C, COS111
Uncharacterized: YBL044W, YDR215C, YIR040C, YLR296W, YPR027C
Mixed, incl. Cystathionine beta-lyase activity, and Protein kinase-like domain superfamily: YER078W-A, YER079W, AIM9, YHR112C, YML018C
Mostly uncharacterized, incl. Sir1, ORC-binding domain, and DEAD/DEAH box helicase: YAR066W, YAR069C, YAR070C, YBL108W, YCL012C, YDR543C, YDR544C, YDR545C-A, YRF1-1, YFL063W, YFL064C, YFL065C, YFL066C, YFL067W, YFL068W, YHL041W, DFP4, PXP3, YHL046W-A, YHL048C-A, COS8, YHL049C, YHL050C, YHL050W-A, YHR145C, YHR217C, YHR218W-A, YHR218W, YHR219C-A, YHR219W, YJL007C, YJR079W, SRY1, COS9, MCH2, YKL222C, YKL223W
Mostly uncharacterized, incl. DEAD/DEAH box helicase, and DUP family: YAR069C, YAR070C, YCL012C, YFL063W, YFL064C, YFL065C, YFL066C, YFL067W, YFL068W, YHL041W, DFP4, PXP3, YHL046W-A, YHL048C-A, COS8, YHL049C, YHL050C, YHL050W-A, YHR217C, YHR218W-A, YHR218W, YHR219C-A, YHR219W, SRY1, COS9, MCH2, YKL222C, YKL223W
Mostly uncharacterized, incl. DEAD/DEAH box helicase, and DUP family: YAR069C, YAR070C, YFL063W, YFL064C, YFL065C, YFL066C, YFL067W, YFL068W, DFP4, PXP3, COS8, YHR217C, YHR218W-A, YHR218W, YHR219C-A, YHR219W
Mixed, incl. DUP family, and DEAD-like helicases superfamily: YAR069C, YAR070C, DFP4, PXP3, COS8, YHR217C, YHR218W-A, YHR218W, YHR219C-A, YHR219W
Mixed, incl. DEAD-like helicases superfamily: YHR217C, YHR218W-A, YHR218W, YHR219C-A, YHR219W
Mixed, incl. DUP family: YAR069C, YAR070C, DFP4, PXP3, COS8
Mixed, incl. DEAD/DEAH box helicase, and Sir1, ORC-binding domain: YFL064C, YFL065C, YFL066C, YFL067W, YFL068W
Mostly uncharacterized, incl. DEAD/DEAH box helicase, and D-serine metabolic process: YCL012C, YHL041W, YHL046W-A, YHL048C-A, YHL049C, YHL050C, YHL050W-A, SRY1, COS9, MCH2, YKL222C, YKL223W
Mixed, incl. D-serine metabolic process, and DUP family: YHL041W, YHL046W-A, YHL048C-A, SRY1, COS9, YKL223W
Mixed, incl. Protein of unknown function DUF468, and Sir1, ORC-binding domain: YAR066W, YBL108W, YDR543C, YDR544C, YDR545C-A, YRF1-1, YJR079W
Mixed, incl. Sir1, ORC-binding domain, and Protein of unknown function DUF468: YBL111C, YBL112C, YBL113C, YBL113W-A, YDR521W, YEL074W, YEL075C, YEL075W-A, YEL076C-A, YEL076C, YEL077C, YIL177C, YIL177W-A, YJL225W-A, YKL102C, YLL065W, YLL066C, YLL066W-A, YLL067C, YLL067W-A, YLR462W, YLR463C, YLR464W, YLR466C-B, YRF1-4, YLR467C-A, YRF1-5
Mixed, incl. Sir1, ORC-binding domain, and DNA helicase activity: YBL111C, YBL112C, YBL113C, YBL113W-A, YEL074W, YEL075C, YEL075W-A, YEL076C-A, YEL076C, YEL077C, YIL177C, YIL177W-A, YJL225W-A, YLR462W, YLR463C, YLR464W, YLR466C-B, YRF1-4, YLR467C-A, YRF1-5
Mixed, incl. Sir1, ORC-binding domain, and DNA helicase activity: YEL074W, YEL075C, YEL075W-A, YEL076C-A, YEL076C, YEL077C, YLR462W, YLR463C, YLR464W, YLR466C-B, YRF1-4, YLR467C-A, YRF1-5
Mixed, incl. DNA helicase activity, and Sir1, ORC-binding domain: YLR462W, YLR463C, YLR464W, YLR466C-B, YRF1-4, YLR467C-A, YRF1-5
Mixed, incl. Protein of unknown function DUF468, and Sir1, ORC-binding domain: YEL074W, YEL075C, YEL075W-A, YEL076C, YEL077C
Mixed, incl. Protein of unknown function DUF468, and DEAD-like helicases superfamily: YDR521W, YKL102C, YLL065W, YLL066C, YLL066W-A, YLL067C, YLL067W-A
Mostly uncharacterized, incl. Aryl-alcohol dehydrogenase (NADP+) activity, and RWD domain: YAL056C-A, YAL059C-A, YAR064W, YAR068W, GFD2, YIH1, RDS1, AAD3, HXT15, YDL247W-A, COS7, YDR415C, YEL034C-A, YER053C-A, YHR213W-A, YHR213W-B, YHR214C-E, YHR214W-A, YHR214W, FPT1, YLR157W-E, YLR162W, GAG1, YLR419W, YMR099C, LAF1, YMR265C, YMR320W, AAD15, YOL166C, YOR343C, YOR381W-A, YOR385W, LCL1, YPL088W, YPL277C, YPL278C
Mostly uncharacterized, incl. Aryl-alcohol dehydrogenase (NADP+) activity, and Gfd2/YDR514C-like: YAL056C-A, YAL059C-A, YAR064W, YAR068W, GFD2, RDS1, AAD3, HXT15, YDL247W-A, COS7, YDR415C, YER053C-A, YHR213W-A, YHR213W-B, YHR214C-E, YHR214W-A, YHR214W, YLR157W-E, YLR162W, YMR265C, YMR320W, AAD15, YOR343C, YOR381W-A, YOR385W, YPL088W, YPL277C, YPL278C
Mostly uncharacterized, incl. Xylitol transmembrane transport, and Uncharacterized protein YOR389W-like: YAL056C-A, YAL059C-A, YAR064W, YAR068W, RDS1, AAD3, HXT15, YDL247W-A, COS7, YHR213W-A, YHR213W-B, YHR214C-E, YHR214W-A, YHR214W, YMR320W, YOR381W-A, YOR385W, YPL277C, YPL278C
Mostly uncharacterized, incl. Uncharacterized protein YOR389W-like, and Toluene degradation: YAR064W, YAR068W, RDS1, AAD3, YHR213W-A, YHR213W-B, YHR214C-E, YHR214W-A, YHR214W, YMR320W, YOR381W-A, YOR385W, YPL277C, YPL278C
Mostly uncharacterized, incl. Uncharacterized protein YOR389W-like: YHR213W-A, YHR213W-B, YHR214C-E, YHR214W-A, YPL277C, YPL278C
Mixed, incl. Toluene degradation, and Response to xenobiotic stimulus: RDS1, AAD3, YMR320W, YOR381W-A, YOR385W
Mixed, incl. Xylitol transmembrane transport, and Cargo receptor activity: YAL056C-A, YAL059C-A, HXT15, YDL247W-A, COS7
Mixed, incl. Histone glutamine methylation, and Peptidase M28 family: YDR415C, YER053C-A, YLR157W-E, YLR162W, YMR265C, YOR343C
RWD domain, and WD repeat-containing protein WDR44/Dgr2: YIH1, YEL034C-A, YLR419W, LAF1, YOL166C
